Lipoprotein biosynthesis (signal peptide cleavage) in Paenibacillus flagellatus

Class: Protein modification. Proteins placed by automatic annotation (unreviewed entries).

Other members. Genes: lspA (DLM86_16580, A0A2V5K6K3), lspA (DLM86_13930, A0A2V5KSF5)
